Organism: Pseudorhodobacter turbinis. Proteins placed by automatic annotation (unreviewed entries).

Member: acyl phosphate:glycerol-3-phosphate acyltransferase (EC 2.3.1.275). Genes: plsY (EOK75_11680, A0A4P8EHS3)
  an acyl phosphate + sn-glycerol 3-phosphate = a 1-acyl-sn-glycero-3-phosphate + phosphate [RHEA:34075]
Member: phosphate acyltransferase (EC 2.3.1.274). Genes: plsX (EOK75_13555, A0A4P8EJ19)
  a fatty acyl-[ACP] + phosphate = an acyl phosphate + holo-[ACP] [RHEA:42292]

Pathway: phospholipid metabolism (lipid metabolism) in Pseudorhodobacter turbinis.
